Pantothenate and CoA biosynthesis - Talaromyces rugulosus
KEGG pathway trg00770
Organism: Talaromyces rugulosus (Eukaryotes > Fungi > Ascomycetes > Eurotiomycetes)
Derived from the reference map by orthology, which does not show that the pathway is active here.
Class: Metabolism > Metabolism of cofactors and vitamins

[Pantothenate biosynthesis, valine/L-aspartate => pantothenate (module M00119, partly present)]
(1) L-Valine <=> 3-Methyl-2-oxobutanoic acid. L-Valine + 2-Oxoglutarate <=> 3-Methyl-2-oxobutanoic acid + L-Glutamate (R01214, EC 2.6.1.42). Catalysed by branched-chain amino acid aminotransferase: TRUGW13939_01034, TRUGW13939_01480, TRUGW13939_01564, TRUGW13939_10101, TRUGW13939_10103, TRUGW13939_10578, TRUGW13939_03435, TRUGW13939_06183.
(2) 3-Methyl-2-oxobutanoic acid => 2-Dehydropantoate. 5,10-Methylenetetrahydrofolate + 3-Methyl-2-oxobutanoic acid + H2O <=> Tetrahydrofolate + 2-Dehydropantoate (R01226, EC 2.1.2.11). Catalysed by 3-methyl-2-oxobutanoate hydroxymethyltransferase: TRUGW13939_05875.
(3) 2-Dehydropantoate <=> (R)-Pantoate. (R)-Pantoate + NADP+ <=> 2-Dehydropantoate + NADPH + H+ (R02472, EC 1.1.1.169). Catalysed by 2-dehydropantoate 2-reductase: TRUGW13939_11173.
(4) New starting compound: L-Aspartate => beta-Alanine. Reaction R00489. No gene is listed for this step.
(5) (R)-Pantoate + beta-Alanine => Pantothenate. ATP + (R)-Pantoate + beta-Alanine <=> AMP + Diphosphate + Pantothenate (R02473, EC 6.3.2.1). Catalysed by pantoate--beta-alanine ligase: TRUGW13939_05478.

[Further reactions]
* Pantothenate => D-4'-Phosphopantothenate. ATP + Pantothenate <=> ADP + D-4'-Phosphopantothenate (R03018, EC 2.7.1.33). Catalysed by type II pantothenate kinase: TRUGW13939_11007.
* D-4'-Phosphopantothenate => (R)-4'-Phosphopantothenoyl-L-cysteine. ATP + D-4'-Phosphopantothenate + L-Cysteine <=> AMP + Diphosphate + (R)-4'-Phosphopantothenoyl-L-cysteine (R04230, EC 6.3.2.51). Catalysed by phosphopantothenate---cysteine ligase (ATP): TRUGW13939_10993.
* Dephospho-CoA => CoA. ATP + Dephospho-CoA <=> ADP + CoA (R00130, EC 2.7.1.24). Catalysed by dephospho-CoA kinase: TRUGW13939_02642.
* 3-Aminopropanal => beta-Alanine. 3-Aminopropanal + NAD+ + H2O <=> beta-Alanine + NADH + H+ (R00904, EC 1.2.1.3). Catalysed by aldehyde dehydrogenase (NAD+): TRUGW13939_08615, TRUGW13939_00190, TRUGW13939_08802, TRUGW13939_09007, TRUGW13939_09390, TRUGW13939_09906, TRUGW13939_10261, TRUGW13939_02044, TRUGW13939_02051, TRUGW13939_11946, TRUGW13939_04436, TRUGW13939_04594.
* CoA + Apo-[acyl-carrier protein] => Acyl-carrier protein + Adenosine 3',5'-bisphosphate. CoA + Apo-[acyl-carrier protein] <=> Adenosine 3',5'-bisphosphate + Acyl-carrier protein (R01625, EC 2.7.8.7, 2.7.8.-). Catalysed by holo-[acyl-carrier protein] synthase: TRUGW13939_01934; 4'-phosphopantetheinyl transferase: TRUGW13939_06238.
* Pyruvate => (S)-2-Acetolactate. (S)-2-Acetolactate + CO2 <=> 2 Pyruvate (R00226, EC 2.2.1.6). Catalysed by acetolactate synthase I/II/III large subunit: TRUGW13939_04376; acetolactate synthase I/III small subunit: TRUGW13939_03393.
* (S)-2-Acetolactate => (R)-2,3-Dihydroxy-3-methylbutanoate. (R)-2,3-Dihydroxy-3-methylbutanoate + NADP+ <=> (S)-2-Acetolactate + NADPH + H+ (R04439, EC 1.1.1.86). Catalysed by ketol-acid reductoisomerase: TRUGW13939_04666.
* (R)-2,3-Dihydroxy-3-methylbutanoate => 3-Methyl-2-oxobutanoic acid. (R)-2,3-Dihydroxy-3-methylbutanoate <=> 3-Methyl-2-oxobutanoic acid + H2O (R04441, EC 4.2.1.9). Catalysed by dihydroxy-acid dehydratase: TRUGW13939_00606, TRUGW13939_11319, TRUGW13939_11873.
* 5,6-Dihydrouracil => 3-Ureidopropionate. 5,6-Dihydrouracil + H2O <=> 3-Ureidopropionate (R02269, EC 3.5.2.2). Catalysed by dihydropyrimidinase: TRUGW13939_00348, TRUGW13939_10448.
* Pantetheine => Pantetheine 4'-phosphate. ATP + Pantetheine <=> ADP + Pantetheine 4'-phosphate (R02971, EC 2.7.1.33). Catalysed by type II pantothenate kinase: TRUGW13939_11007.
* N-((R)-Pantothenoyl)-L-cysteine => (R)-4'-Phosphopantothenoyl-L-cysteine. ATP + N-((R)-Pantothenoyl)-L-cysteine <=> ADP + (R)-4'-Phosphopantothenoyl-L-cysteine (R04391, EC 2.7.1.33). Catalysed by type II pantothenate kinase: TRUGW13939_11007.

[Modules complete in this genome]
* Valine/isoleucine biosynthesis, pyruvate => valine / 2-oxobutanoate => isoleucine (M00019)
